# Vesicle trafficking > post-Golgi trafficking > target membrane fusion

Organism: Malus domestica
Source: MapMan bin assignment (PLAZA 5.0)

Vesicle trafficking > post-Golgi trafficking > target membrane fusion > membrane fusion complexes (99):
MD00G1027600 MD00G1099600 MD01G1149000 MD01G1200300 MD01G1217900 MD01G1237000 MD02G1010400 MD02G1144800 MD02G1195300 MD02G1196300 MD02G1205800 MD02G1261900 MD03G1031500 MD03G1055100 MD03G1115200 MD03G1148600 MD03G1192400 MD03G1200000 MD04G1003900 MD04G1053700 MD04G1100500 MD04G1196100 MD05G1005900 MD05G1064700 MD05G1177800
MD05G1201200 MD05G1212000 MD05G1255000 MD05G1324600 MD06G1038300 MD06G1197400 MD06G1199700 MD06G1229400 MD07G1058500 MD07G1117300 MD07G1124900 MD07G1133600 MD07G1268100 MD07G1287600 MD07G1309600 MD08G1122600 MD08G1136800 MD08G1156200 MD08G1191600 MD08G1204600 MD08G1212900 MD09G1001200 MD09G1055700 MD09G1106700 MD09G1177400
MD10G1166000 MD10G1188000 MD10G1235100 MD10G1302400 MD11G1036500 MD11G1132900 MD11G1208900 MD11G1217000 MD12G1000200 MD12G1002000 MD12G1002100 MD12G1006500 MD12G1041700 MD12G1041800 MD12G1111800 MD12G1120400 MD12G1209100 MD13G1064800 MD13G1068500 MD13G1140900 MD13G1169400 MD13G1210000 MD14G1001700 MD14G1004100 MD14G1040900
MD14G1041000 MD14G1204800 MD14G1208700 MD15G1114700 MD15G1114800 MD15G1126900 MD15G1155400 MD15G1190200 MD15G1259000 MD15G1380400 MD15G1424400 MD16G1063400 MD16G1067300 MD16G1137000 MD16G1170600 MD16G1212900 MD16G1270600 MD17G1004300 MD17G1004400 MD17G1053400 MD17G1082900 MD17G1149000 MD17G1169500 MD17G1171100

Vesicle trafficking > post-Golgi trafficking > target membrane fusion > regulation (12):
- MD01G1154200
- MD01G1161100
- MD04G1155600
- MD05G1016500
- MD05G1312500
- MD05G1339600
- MD07G1229100
- MD10G1294300
- MD12G1168800
- MD13G1107800
- MD15G1231200
- MD16G1107700

Identifier: 22.3.5
Parent bin: Vesicle trafficking > post-Golgi trafficking
Child terms with annotated genes: Vesicle trafficking > post-Golgi trafficking > target membrane fusion > membrane fusion complexes (99); Vesicle trafficking > post-Golgi trafficking > target membrane fusion > regulation (12)
